MapMan bin: Protein modification > acetylation > N-terminal acetylase (NatE)
Species: Triticum turgidum
Database: MapMan bin assignment (PLAZA 5.0)
Identifier: 18.2.5
Parent bin: Protein modification > acetylation

Genes assigned to this bin (2):
- TRITD3Av1G142930
- TRITD3Bv1G128680
